Organism: Thiomicrospira aerophila AL3. Proteins placed by automatic annotation (unreviewed entries).

Sub-pathway: L-threonine from L-aspartate
Step 1 of 5: aspartate kinase (EC 2.7.2.4). Genes: THIAE_07420 (W0DXA2)
  L-aspartate + ATP = 4-phospho-L-aspartate + ADP [RHEA:23776]
Step 2 of 5: aspartate-semialdehyde dehydrogenase (EC 1.2.1.11). Genes: asd (THIAE_06455, W0DVY1)
  L-aspartate 4-semialdehyde + phosphate + NADP(+) = 4-phospho-L-aspartate + NADPH + H(+) [RHEA:24284]
Step 3 of 5: homoserine dehydrogenase (EC 1.1.1.3). Genes: THIAE_05390 (W0DVK4)
  L-homoserine + NAD(+) = L-aspartate 4-semialdehyde + NADH + H(+) [RHEA:15757]
Step 4 of 5: homoserine kinase (EC 2.7.1.39). Genes: thrB (THIAE_00360, W0DTS4)
  L-homoserine + ATP = O-phospho-L-homoserine + ADP + H(+) [RHEA:13985]
Step 5 of 5: threonine synthase (EC 4.2.3.1). Genes: THIAE_05380 (W0DWR0)
  O-phospho-L-homoserine + H2O = L-threonine + phosphate [RHEA:10840]

Pathway: L-threonine biosynthesis (amino-acid biosynthesis) in Thiomicrospira aerophila AL3.
